MapMan bin: Vesicle trafficking > exocytic trafficking > secretory vesicle trafficking > ECHIDNA-YIP trafficking complex > component ECHIDNA
Species: Erigeron canadensis
Database: MapMan bin assignment (PLAZA 5.0)
Identifier: 22.5.3.2.1
Parent bin: Vesicle trafficking > exocytic trafficking > secretory vesicle trafficking > ECHIDNA-YIP trafficking complex

Genes assigned to this bin (1):
- ECA240G4779
